EMBL GEMs Leucobacter musarum subsp musarum CBX152: Glutamate metabolism
Organism: Leucobacter musarum subsp musarum CBX152
5 reactions and 6 genes.
The model file names no subsystems; reactions are grouped by the subsystem or pathway that their identifiers have in BiGG, VMH, KEGG or MetaCyc, so a group may be only a fragment of its pathway.

reaction | equation | compartment | EC | gene rule | PMID
Glutamine synthetase | ATP + L-Glutamate + Ammonium → ADP + L-Glutamine + H+ + Phosphate | cytosol | 6.3.1.2 | WP_053353103.1 | -
Glutaminase | L-Glutamine + H2O → L-Glutamate + Ammonium | cytosol | 6.3.5.5 | WP_053351404.1 | -
Glutamate Decarboxylase | L-Glutamate + H+ → 4-Aminobutanoate + CO2 | cytosol | 4.1.1.15 | WP_053352598.1 | -
Glutamate dehydrogenase (NADP) | L-Glutamate + H2O + NADP+ ⇌ 2-Oxoglutarate + H+ + NADPH + Ammonium | cytosol | 1.4.1.4 | WP_053352298.1 | -
Glutamate synthase (NADPH) | 2-Oxoglutarate + L-Glutamine + H+ + NADPH → 2 L-Glutamate + NADP+ | cytosol | 1.4.1.13 | WP_053352987.1 and WP_053352988.1 | -

Genes: WP_053353103.1, WP_053352598.1, WP_053352298.1, WP_053351404.1, WP_053352987.1, WP_053352988.1